MapMan bin: External stimuli response > symbiont > symbiosis signalling pathway > NSP1-NSP2 nodulation initiation complex > component NSP1
Species: Trochodendron aralioides
Database: MapMan bin assignment (PLAZA 5.0)
Identifier: 26.10.1.6.1
Parent bin: External stimuli response > symbiont > symbiosis signalling pathway > NSP1-NSP2 nodulation initiation complex

Genes assigned to this bin (2):
- TAR636G1739
- TAR636G2728
